EMBL GEMs Bellilinea caldifistulae GOMI 1: Starch and sucrose metabolism
Organism: Bellilinea caldifistulae GOMI 1
3 reactions and 4 genes.
The model file names no subsystems; reactions are grouped by the subsystem or pathway that their identifiers have in BiGG, VMH, KEGG or MetaCyc, so a group may be only a fragment of its pathway.

1. Beta-glucosidase (BGLA), EC 3.2.1.74
   H2O + Cellobiose → 2 D-Glucose  (cytosol)
   Genes: WP_062158930.1

2. Alpha glucosidase (MALT), EC 3.2.1.20
   H2O + Maltose → 2 D-Glucose  (cytosol)
   Genes: WP_061917732.1 or WP_061918082.1

3. Maltose phosphorylase (MPL), EC 2.4.1.8
   Maltose + Phosphate → D-Glucose + Beta D Glucose 1 phosphate  (cytosol)
   Genes: WP_061918675.1